A KEGG organism pathway
Organism: Rhododendron vialii (Eukaryotes > Plants > Eudicots > Heath family)
Derived from the reference map by orthology, which does not show that the pathway is active here.

Genes:
131298116: rac-like GTP-binding protein ARAC8 [K04392]
131298357: rac-like GTP-binding protein RHO1 isoform X1 [K04392]
131302563: rac-like GTP-binding protein RHO1 [K04392]
131306747: rac-like GTP-binding protein 5 [K04392]
131313275: rac-like GTP-binding protein RAC13 isoform X1 [K04392]
131320149: rac-like GTP-binding protein ARAC7 [K04392]
131321732: rac-like GTP-binding protein RAC2 [K04392]
131325040: rac-like GTP-binding protein ARAC7 [K04392]
131327158: rac-like GTP-binding protein 5 [K04392]
131329556: rac-like GTP-binding protein 5 [K04392]
131331834: rac-like GTP-binding protein RAC2 [K04392]
131336030: actin-related protein 2 [K17260]
131310000: actin-related protein 3 [K18584]
131329990: actin-related protein 2/3 complex subunit 1A-like isoform X1 [K05757]
131313335: actin-related protein 2/3 complex subunit 2A isoform X1 [K05758]
131315946: actin-related protein 2/3 complex subunit 2B [K05758]
131299881: actin-related protein 2/3 complex subunit 3 [K05756]
131299452: actin-related protein 2/3 complex subunit 4 isoform X1 [K05755]
131331793: actin-related protein 2/3 complex subunit 5A [K05754]
131306360: dynamin-2B-like [K01528; EC 3.6.5.5]
131301762: clathrin heavy chain 1-like [K04646]
131313931: LOW QUALITY PROTEIN: clathrin heavy chain 2-like [K04646]
131320570: clathrin heavy chain 1 isoform X1 [K04646]
131321856: DNA polymerase zeta processivity subunit [K13728]

This pathway is Bacterial invasion of epithelial cells - Rhododendron vialii.
KEGG pathway rvl05100
Class: Human Diseases > Infectious disease: bacterial
